Oxidative Phosphorylation in Halobacterium salinarum R1
Subsystem of KBase model GCF_000069025.1, a genome-scale metabolic model of Halobacterium salinarum R1. It holds 14 reactions and 15 genes.
The model file names no subsystems; reactions are grouped by the subsystem or pathway that their identifiers have in BiGG, VMH, KEGG or MetaCyc, so a group may be only a fragment of its pathway.

- 2 H+ [cytosol] + H2 [cytosol] + Ubiquinone-8 [cytosol] => 2 H+ [extracellular space] + Ubiquinol-8 [cytosol]. hydrogenase (ubiquinone-8: 2 protons) (EC 1.18.99.1), encoded by OE_RS10710 and OE_RS11645.
- FADH2 + Ubiquinone-8 => FAD + H+ + Ubiquinol-8 in the cytosol. succinate dehyrdogenase, encoded by (OE_RS05100 and OE_RS05095) or OE_RS05105.
- H+ [cytosol] + (CH3)3NO [cytosol] + 2-Demethylmenaquinol 8 [extracellular space] <=> H2O [cytosol] + (CH3)3N [cytosol] + 2-Demethylmenaquinone 8 [extracellular space]. Trimethylamine N-oxide reductase (demethylmenaquinol 8), encoded by OE_RS03235.
- H+ + (CH3)3NO + Menaquinol 8 <=> H2O + (CH3)3N + Menaquinone 8 in the cytosol. Trimethylamine N-oxide reductase (menaquinol 8), encoded by OE_RS03235.
- H+ + (CH3)3NO + 2-Demethylmenaquinol 8 <=> H2O + (CH3)3N + 2-Demethylmenaquinone 8 in the cytosol. Trimethylamine N-oxide reductase (demethylmenaquinol 8), encoded by OE_RS03235.
- H+ [cytosol] + (CH3)3NO [cytosol] + Menaquinol 8 [extracellular space] <=> H2O [cytosol] + (CH3)3N [cytosol] + Menaquinone 8 [extracellular space]. Trimethylamine N-oxide reductase (menaquinol 8), encoded by OE_RS03235.
- NADH + H+ + 2-Demethylmenaquinone 8 => NAD + 2-Demethylmenaquinol 8 in the cytosol. quinone reductase (EC 1.6.5.2, 1.6.5.3), encoded by OE_RS03470.
- NADH [cytosol] + 3.8 H+ [cytosol] + 2-Demethylmenaquinone 8 [cytosol] <=> NAD [cytosol] + 2.8 H+ [extracellular space] + 2-Demethylmenaquinol 8 [cytosol]. NADH dehydrogenase (demethylmenaquinone-8 & 2.8 protons) (EC 1.6.5.3), encoded by OE_RS06985 and OE_RS03620.
- DMSO + 2-Demethylmenaquinol 8 <=> H2O + Methyl sulfide + 2-Demethylmenaquinone 8 in the cytosol. Dimethyl sulfoxide reductase (Demethylmenaquinol 8), encoded by OE_RS03235.
- DMSO + Menaquinol 8 <=> H2O + Methyl sulfide + Menaquinone 8 in the cytosol. Dimethyl sulfoxide reductase (Menaquinol 8), encoded by OE_RS03235.
- NADH + H+ + Menaquinone 8 => NAD + Menaquinol 8 in the cytosol. NADH dehydrogenase (menaquinone-8 & 0 protons) (EC 1.6.5.3), encoded by OE_RS03470.
- 0.5 O2 [cytosol] + 2 H+ [cytosol] + Menaquinol 8 [cytosol] => H2O [cytosol] + 2 H+ [extracellular space] + Menaquinone 8 [cytosol]. cytochrome oxidase bd (menaquinol-8: 2 protons), encoded by OE_RS02280 or (OE_RS10710 and OE_RS11645) or (OE_RS10715 and OE_RS11650) or sdhC.
- NADH [cytosol] + 3 H+ [cytosol] + Menaquinone 8 [cytosol] => NAD [cytosol] + 2 H+ [extracellular space] + Menaquinol 8 [cytosol]. NADH dehydrogenase (menaquinone-8 & 2 protons) (EC 1.6.5.3), encoded by OE_RS06985 and OE_RS03620.
- Glycerol-3-phosphate + Menaquinone 8 => Glycerone-phosphate + Menaquinol 8 in the cytosol. glycerol-3-phosphate dehydrogenase (menaquinone-8) (EC 1.1.99.5), encoded by glpA and glpB.